Organism: Volucribacter psittacicida. Proteins placed by automatic annotation (unreviewed entries).

Sub-pathway: phenylpyruvate from prephenate
Step 1 of 1: prephenate dehydratase (EC 4.2.1.51); chorismate mutase (EC 5.4.99.5). Genes: EV694_0694 (A0A4R1FTX3)
  prephenate + H(+) = 3-phenylpyruvate + CO2 + H2O [RHEA:21648]
  chorismate = prephenate [RHEA:13897]

Pathway: L-phenylalanine biosynthesis (amino-acid biosynthesis) in Volucribacter psittacicida.
